Protein glycosylation in Metarhizium hybridum

Class: Protein modification. Proteins placed by automatic annotation (unreviewed entries).

Member: UDP-N-acetylglucosamine--dolichyl-phosphate N-acetylglucosaminephosphotransferase (EC 2.7.8.15). Genes: MAN_05249 (A0A0B4EUI6)
  a di-trans,poly-cis-dolichyl phosphate + UDP-N-acetyl-alpha-D-glucosamine = an N-acetyl-alpha-D-glucosaminyl-diphospho-di-trans,poly-cis-dolichol + UMP [RHEA:13289]
Member: dolichyldiphosphatase (EC 3.6.1.43). Genes: MAN_06940 (A0A0B4G5T2)
  a di-trans,poly-cis-dolichyl diphosphate + H2O = a di-trans,poly-cis-dolichyl phosphate + phosphate + H(+) [RHEA:14385]
Member: dolichyl-phosphate beta-D-mannosyltransferase (EC 2.4.1.83). Genes: MAN_08893 (A0A0B4FZJ9)
  a di-trans,poly-cis-dolichyl phosphate + GDP-alpha-D-mannose = a di-trans,poly-cis-dolichyl beta-D-mannosyl phosphate + GDP [RHEA:21184]
Member: dolichyl-diphosphooligosaccharide--protein glycotransferase (EC 2.4.99.18). Genes: MAN_04853 (A0A0B4FFE9)
  a di-trans,poly-cis-dolichyl diphosphooligosaccharide + L-asparaginyl-[protein] = N(4)-(oligosaccharide-(1->4)-N-acetyl-beta-D-glucosaminyl-(1->4)-N-acetyl-beta-D-glucosaminyl)-L-asparaginyl-[protein] + a di-trans,poly-cis-dolichyl diphosphate + H(+) [RHEA:22980]
Member: GDP-Man:Man1GlcNAc2-PP-dolichol alpha-1,3-mannosyltransferase (EC 2.4.1.132); GDP-Man:Man2GlcNAc2-PP-dolichol alpha-1,6-mannosyltransferase (EC 2.4.1.257). Genes: MAN_09320 (A0A0B4F5C3)
  a beta-D-Man-(1->4)-beta-D-GlcNAc-(1->4)-alpha-D-GlcNAc-diphospho-di-trans,poly-cis-dolichol + GDP-alpha-D-mannose = an alpha-D-Man-(1->3)-beta-D-Man-(1->4)-beta-D-GlcNAc-(1->4)-alpha-D-GlcNAc-diphospho-di-trans,poly-cis-dolichol + GDP + H(+) [RHEA:29515]
  an alpha-D-Man-(1->3)-beta-D-Man-(1->4)-beta-D-GlcNAc-(1->4)-alpha-D-GlcNAc-diphospho-di-trans,poly-cis-dolichol + GDP-alpha-D-mannose = an alpha-D-Man-(1->3)-[alpha-D-Man-(1->6)]-beta-D-Man-(1->4)-beta-D-GlcNAc-(1->4)-alpha-D-GlcNAc-diphospho-di-trans,poly-cis-dolichol + GDP + H(+) [RHEA:29519]
Member: GDP-Man:Man3GlcNAc2-PP-dolichol alpha-1,2-mannosyltransferase (EC 2.4.1.131). Genes: MAN_01420 (A0A0B4G1L2)
  an alpha-D-Man-(1->3)-[alpha-D-Man-(1->6)]-beta-D-Man-(1->4)-beta-D-GlcNAc-(1->4)-alpha-D-GlcNAc-diphospho-di-trans,poly-cis-dolichol + 2 GDP-alpha-D-mannose = an alpha-D-Man-(1->2)-alpha-D-Man-(1->2)-alpha-D-Man-(1->3)-[alpha-D-Man-(1->6)]-beta-D-Man-(1->4)-beta-D-GlcNAc-(1->4)-alpha-D-GlcNAc-diphospho-di-trans,poly-cis-dolichol + 2 GDP + 2 H(+) [RHEA:29523]
Member: dolichyl-P-Man:Man5GlcNAc2-PP-dolichol alpha-1,3-mannosyltransferase (EC 2.4.1.258). Genes: MAN_02823 (A0A0B4FJB4)
  an alpha-D-Man-(1->2)-alpha-D-Man-(1->2)-alpha-D-Man-(1->3)-[alpha-D-Man-(1->6)]-beta-D-Man-(1->4)-beta-D-GlcNAc-(1->4)-alpha-D-GlcNAc-diphospho-di-trans,poly-cis-dolichol + a di-trans,poly-cis-dolichyl beta-D-mannosyl phosphate = an alpha-D-Man-(1->2)-alpha-D-Man-(1->2)-alpha-D-Man-(1->3)-[alpha-D-Man-(1->3)-alpha-D-Man-(1->6)]-beta-D-Man-(1->4)-beta-D-GlcNAc-(1->4)-alpha-D-GlcNAc-diphospho-di-trans,poly-cis-dolichol + a di-trans,poly-cis-dolichyl phosphate + H(+) [RHEA:29527]
Member: dolichyl-P-Man:Man7GlcNAc2-PP-dolichol alpha-1,6-mannosyltransferase (EC 2.4.1.260). Genes: MAN_06887 (A0A0B4FCV6)
  an alpha-D-Man-(1->2)-alpha-D-Man-(1->2)-alpha-D-Man-(1->3)-[alpha-D-Man-(1->2)-alpha-D-Man-(1->3)-alpha-D-Man-(1->6)]-beta-D-Man-(1->4)-beta-D-GlcNAc-(1->4)-alpha-D-GlcNAc-diphospho-di-trans,poly-cis-dolichol + a di-trans,poly-cis-dolichyl beta-D-mannosyl phosphate = an alpha-D-Man-(1->2)-alpha-D-Man-(1->2)-alpha-D-Man-(1->3)-[alpha-D-Man-(1->2)-alpha-D-Man-(1->3)-[alpha-D-Man-(1->6)]-alpha-D-Man-(1->6)]-beta-D-Man-(1->4)-beta-D-GlcNAc-(1->4)-alpha-D-GlcNAc-diphospho-di-trans,poly-cis-dolichol + a di-trans,poly-cis-dolichyl phosphate + H(+) [RHEA:29535]
Member: dolichyl-P-Glc:Glc2Man9GlcNAc2-PP-dolichol alpha-1,2-glucosyltransferase (EC 2.4.1.256). Genes: MAN_02809 (A0A0B4FBL8)
  an alpha-D-Glc-(1->3)-alpha-D-Glc-(1->3)-alpha-D-Man-(1->2)-alpha-D-Man-(1->2)-alpha-D-Man-(1->3)-[alpha-D-Man-(1->2)-alpha-D-Man-(1->3)-[alpha-D-Man-(1->2)-alpha-D-Man-(1->6)]-alpha-D-Man-(1->6)]-beta-D-Man-(1->4)-beta-D-GlcNAc-(1->4)-alpha-D-GlcNAc-diphospho-di-trans,poly-cis-dolichol + a di-trans,poly-cis-dolichyl beta-D-glucosyl phosphate = a alpha-D-Glc-(1->2)-alpha-D-Glc-(1->3)-alpha-D-Glc-(1->3)-alpha-D-Man-(1->2)-alpha-D-Man-(1->2)-alpha-D-Man-(1->3)-[alpha-D-Man-(1->2)-alpha-D-Man-(1->3)-[alpha-D-Man-(1->2)-alpha-D-Man-(1->6)]-alpha-D-Man-(1->6)]-beta-D-Man-(1->4)-beta-D-GlcNAc-(1->4)-alpha-D-GlcNAc-diphospho-di-trans,poly-cis-dolichol + a di-trans,poly-cis-dolichyl phosphate + H(+) [RHEA:29543]
Member: dolichyl-P-Glc:Glc1Man9GlcNAc2-PP-dolichol alpha-1,3-glucosyltransferase (EC 2.4.1.265). Genes: MAN_05936 (A0A0B4ESH3)
  an alpha-D-Glc-(1->3)-alpha-D-Man-(1->2)-alpha-D-Man-(1->2)-alpha-D-Man-(1->3)-[alpha-D-Man-(1->2)-alpha-D-Man-(1->3)-[alpha-D-Man-(1->2)-alpha-D-Man-(1->6)]-alpha-D-Man-(1->6)]-beta-D-Man-(1->4)-beta-D-GlcNAc-(1->4)-alpha-D-GlcNAc-diphospho-di-trans,poly-cis-dolichol + a di-trans,poly-cis-dolichyl beta-D-glucosyl phosphate = an alpha-D-Glc-(1->3)-alpha-D-Glc-(1->3)-alpha-D-Man-(1->2)-alpha-D-Man-(1->2)-alpha-D-Man-(1->3)-[alpha-D-Man-(1->2)-alpha-D-Man-(1->3)-[alpha-D-Man-(1->2)-alpha-D-Man-(1->6)]-alpha-D-Man-(1->6)]-beta-D-Man-(1->4)-beta-D-GlcNAc-(1->4)-alpha-D-GlcNAc-diphospho-di-trans,poly-cis-dolichol + a di-trans,poly-cis-dolichyl phosphate + H(+) [RHEA:31307]
Member: ditrans,polycis-polyprenyl diphosphate synthase [(2E,6E)-farnesyl diphosphate specific] (EC 2.5.1.87). Genes: MAN_06904 (A0A0B4F038)
  n isopentenyl diphosphate + (2E,6E)-farnesyl diphosphate = a di-trans,poly-cis-polyprenyl diphosphate + n diphosphate [RHEA:53008]
Member: dolichyl-phosphate-mannose--protein mannosyltransferase (EC 2.4.1.109). Genes: MAN_01849 (A0A0B4F5E1), MAN_05013 (A0A0B4FFT8), MAN_03970 (A0A0B4FH75)
  a di-trans,poly-cis-dolichyl beta-D-mannosyl phosphate + L-threonyl-[protein] = 3-O-(alpha-D-mannosyl)-L-threonyl-[protein] + a di-trans,poly-cis-dolichyl phosphate + H(+) [RHEA:53396]
  a di-trans,poly-cis-dolichyl beta-D-mannosyl phosphate + L-seryl-[protein] = 3-O-(alpha-D-mannosyl)-L-seryl-[protein] + a di-trans,poly-cis-dolichyl phosphate + H(+) [RHEA:17377]
Member: mannosyl-oligosaccharide 1,2-alpha-mannosidase (EC 3.2.1.113). Genes: MAN_05018 (A0A0B4FFU2), MAN_01740 (A0A0B4FU55)
  N(4)-(alpha-D-Man-(1->2)-alpha-D-Man-(1->2)-alpha-D-Man-(1->3)-[alpha-D-Man-(1->2)-alpha-D-Man-(1->3)-[alpha-D-Man-(1->2)-alpha-D-Man-(1->6)]-alpha-D-Man-(1->6)]-beta-D-Man-(1->4)-beta-D-GlcNAc-(1->4)-beta-D-GlcNAc)-L-asparaginyl-[protein] (N-glucan mannose isomer 9A1,2,3B1,2,3) + 4 H2O = N(4)-(alpha-D-Man-(1->3)-[alpha-D-Man-(1->3)-[alpha-D-Man-(1->6)]-alpha-D-Man-(1->6)]-beta-D-Man-(1->4)-beta-D-GlcNAc-(1->4)-beta-D-GlcNAc)-L-asparaginyl-[protein] (N-glucan mannose isomer 5A1,2) + 4 beta-D-mannose [RHEA:56008]
  N(4)-(alpha-D-Man-(1->2)-alpha-D-Man-(1->2)-alpha-D-Man-(1->3)-[alpha-D-Man-(1->3)-[alpha-D-Man-(1->2)-alpha-D-Man-(1->6)]-alpha-D-Man-(1->6)]-beta-D-Man-(1->4)-beta-D-GlcNAc-(1->4)-beta-D-GlcNAc)-L-asparaginyl-[protein] (N-glucan mannose isomer 8A1,2,3B1,3) + 3 H2O = N(4)-(alpha-D-Man-(1->3)-[alpha-D-Man-(1->3)-[alpha-D-Man-(1->6)]-alpha-D-Man-(1->6)]-beta-D-Man-(1->4)-beta-D-GlcNAc-(1->4)-beta-D-GlcNAc)-L-asparaginyl-[protein] (N-glucan mannose isomer 5A1,2) + 3 beta-D-mannose [RHEA:56028]
Member: mannosyl-oligosaccharide 1,2-alpha-mannosidase (EC 3.2.1.113). Genes: MAN_04148 (A0A0B4EZJ4)
  N(4)-(alpha-D-Man-(1->2)-alpha-D-Man-(1->2)-alpha-D-Man-(1->3)-[alpha-D-Man-(1->3)-[alpha-D-Man-(1->2)-alpha-D-Man-(1->6)]-alpha-D-Man-(1->6)]-beta-D-Man-(1->4)-beta-D-GlcNAc-(1->4)-beta-D-GlcNAc)-L-asparaginyl-[protein] (N-glucan mannose isomer 8A1,2,3B1,3) + 3 H2O = N(4)-(alpha-D-Man-(1->3)-[alpha-D-Man-(1->3)-[alpha-D-Man-(1->6)]-alpha-D-Man-(1->6)]-beta-D-Man-(1->4)-beta-D-GlcNAc-(1->4)-beta-D-GlcNAc)-L-asparaginyl-[protein] (N-glucan mannose isomer 5A1,2) + 3 beta-D-mannose [RHEA:56028]
  N(4)-(alpha-D-Man-(1->2)-alpha-D-Man-(1->2)-alpha-D-Man-(1->3)-[alpha-D-Man-(1->2)-alpha-D-Man-(1->3)-[alpha-D-Man-(1->2)-alpha-D-Man-(1->6)]-alpha-D-Man-(1->6)]-beta-D-Man-(1->4)-beta-D-GlcNAc-(1->4)-beta-D-GlcNAc)-L-asparaginyl-[protein] (N-glucan mannose isomer 9A1,2,3B1,2,3) + 4 H2O = N(4)-(alpha-D-Man-(1->3)-[alpha-D-Man-(1->3)-[alpha-D-Man-(1->6)]-alpha-D-Man-(1->6)]-beta-D-Man-(1->4)-beta-D-GlcNAc-(1->4)-beta-D-GlcNAc)-L-asparaginyl-[protein] (N-glucan mannose isomer 5A1,2) + 4 beta-D-mannose [RHEA:56008]
Member: polyprenal reductase (EC 1.3.1.94). Genes: MAN_03186 (A0A0B4F2B5)
  a di-trans,poly-cis-dolichal + NADP(+) = a di-trans,poly-cis-polyprenal + NADPH + H(+) [RHEA:80727]
Other members. Genes: MAN_08474 (A0A0B4EK34), MAN_04916 (A0A0B4EXN2), MAN_03156 (A0A0B4F284), MAN_08331 (A0A0B4F3D7), MAN_03611 (A0A0B4F3N5), MAN_04729 (A0A0B4F7I0), MAN_02654 (A0A0B4F7T5), MAN_00799 (A0A0B4FAS6), MAN_04511 (A0A0B4FB13), MAN_02047 (A0A0B4FGG7), MAN_05585 (A0A0B4FJA2), MAN_03678 (A0A0B4FLV5), MAN_02096 (A0A0B4FP97), MAN_00115 (A0A0B4FXW6)
